Pathway: TGF-beta signaling pathway - Lutra lutra (Eurasian river otter)
KEGG pathway llv04350
Organism: Lutra lutra (Eurasian river otter) (Eukaryotes > Animals > Mammals > Carnivora)
Projected from a reference pathway through KEGG orthologs, so not all of it need apply to this organism.
Class: Environmental Information Processing > Signal transduction

The transforming growth factor-beta (TGF-beta) family members, which include TGF-betas, activins and bone morphogenetic proteins (BMPs), are structurally related secreted cytokines found in species ranging from worms and insects to mammals. A wide spectrum of cellular functions such as proliferation, apoptosis, differentiation and migration are regulated by TGF-beta family members. TGF-beta family member binds to the Type II receptor and recruits Type I, whereby Type II receptor phosphorylates and activates Type I. The Type I receptor, in turn, phosphorylates receptor-activated Smads ( R-Smads: Smad1, Smad2, Smad3, Smad5, and Smad8). Once phosphorylated, R-Smads associate with the co-mediator Smad, Smad4, and the heteromeric complex then translocates into the nucleus. In the nucleus, Smad complexes activate specific genes through cooperative interactions with other DNA-binding and coactivator (or co-repressor) proteins.

Interactions and regulation (reference wiring, genes placed by orthology):
  BMP2/BMP4/BMP6 activates BMPR1A/BMPR1B/ACVR1.
  BMPR1A/BMPR1B/ACVR1 activates SMAD1/SMAD5/SMAD9 by phosphorylation.
  BMPR1A/BMPR1B/ACVR1 binds BMPR2/ACVR2A and the complex of HJV + NEO1.
  INHBB activates BMPR1A/BMPR1B/ACVR1.
  The complex of SMAD4 + SMAD1/SMAD5/SMAD9 induces expression of HAMP.
  The complex of Fe3+ + 125104214 [TF]/125104222 [TF] activates TFRC.
  TFRC activates the complex of TFR2 + HFE.
  The complex of TFR2 + HFE binds HJV.
  Fe3+ binds 125104214 [TF]/125104222 [TF].
  NEO1 binds HJV.
  RGMA/RGMB binds BMPR1A/BMPR1B/ACVR1.
  SMAD1/SMAD5/SMAD9 activates SMAD4.
  HFE binds TFR2.
  NBL1 inhibits BMP2 group (BMP2, BMP4, BMP5, BMP6, BMP7, BMP8B, BMP8A, GDF5, GDF6, GDF7, AMH).
  BMP2 group activates BMPR2/AMHR2.
  CHRD inhibits BMP2 group.
  BMP2/BMP4 activates BMPR1A/BMPR1B/ACVR1.
  NOG inhibits BMP2 group.
  BAMBI inhibits BMPR1A/BMPR1B/ACVR1.
  The complex of SMAD4 + SMAD1/SMAD5/SMAD9 induces expression of ID1 group (ID1, ID2, ID3, ID4).
  MAPK1/MAPK3 inhibits SMAD1/SMAD5/SMAD9 and SMAD2/SMAD3.
  SMAD2/SMAD3 activates SMAD4.
  TMEM53 inhibits SMAD1/SMAD5/SMAD9.
  LEMD3 inhibits SMAD1/SMAD5/SMAD9 and SMAD2/SMAD3.
  THBS1 inhibits LTBP1.
  LTBP1 inhibits TGFB1/TGFB2/TGFB3.
  TGFB1/TGFB2/TGFB3 activates TGFBR2.
  TGFBR2 activates RHOA and PPP2R1B group (PPP2R1B, PPP2R1A, PPP2CB, PPP2CA, 125080841 [PPP2C]).
  PPP2R1B group activates RPS6KB2/RPS6KB1 by dephosphorylation.
  RHOA activates ROCK1.
  DCN inhibits TGFB1/TGFB2/TGFB3.
  IFNG indirectly activates SMAD6/SMAD7.
  SMAD6/SMAD7 inhibits SMAD2/SMAD3 and SMAD1/SMAD5/SMAD9.
  SMAD6/SMAD7 binds SMURF2/SMURF1.
  SMURF2/SMURF1 inhibits the complex of TGFBR2 + TGFBR1.
  TNF indirectly activates SMAD6/SMAD7.
  BAMBI inhibits TGFBR1.
  TGFBR1 activates SMAD2/SMAD3 by phosphorylation.
  ZFYVE9/ZFYVE16 dissociates from SMAD2/SMAD3.
  The complex of SMAD4 + SMAD2/SMAD3 activates the complex of TFDP1 + E2F4/E2F5 + RBL1.
  The complex of TFDP1 + E2F4/E2F5 + RBL1 represses expression of MYC.
  MYC inhibits CDKN2B.
  The complex of SKP1 group (SKP1, 125080113 [SKP1], 125081063 [SKP1], 125083871 [SKP1], 125089125 [SKP1], 125089985 [SKP1], 125092302 [SKP1], 125093902 [SKP1], 125094285 [SKP1], 125098885 [SKP1], 125103677 [SKP1], 125105513 [SKP1]) + CUL1 + RBX1 inhibits SMAD2/SMAD3.
  SKI binds the complex of NCOR1 + SKIL + HDAC1 group (HDAC1, HDAC2, 125080019 [HDAC1_2], 125106802 [HDAC1_2]) + SIN3A.
  The complex of SKI + NCOR1 + SKIL + HDAC1 group + SIN3A inhibits SMAD4.
  FMOD inhibits TGFB1/TGFB2/TGFB3.
  EMP3 binds TGFBR2.
  LRRC32/NRROS activates TGFB1/TGFB2/TGFB3 by binding.
  TGIF1/TGIF2 inhibits SMAD2/SMAD3.
  The complex of SP1 + CREBBP/EP300 induces expression of CDKN2B.
  FST inhibits INHBA group (INHBA, INHBB, INHBC, INHBE).
  INHBA group activates ACVR2A/ACVR2B.
  INHBA group inhibits TGFB1/TGFB2/TGFB3 and NODAL.
  NODAL activates ACVR2A/ACVR2B.
  125085565 [LEFTY] inhibits TGFB1/TGFB2/TGFB3 and NODAL.
  IGSF1 inhibits ACVR1/ACVR1B.
  ACVR1/ACVR1B activates SMAD2/SMAD3 by phosphorylation.
  BAMBI inhibits ACVR1/ACVR1B.
  ACVR1B/ACVR1C activates SMAD2/SMAD3 by phosphorylation.
  The complex of SMAD4 + SMAD2/SMAD3 induces expression of PITX2.

Genes:
  125080113: S-phase kinase-associated protein 1-like [K03094]
  125081063: S-phase kinase-associated protein 1-like [K03094]
  125083871: S-phase kinase-associated protein 1 [K03094]
  125089125: S-phase kinase-associated protein 1-like [K03094]
  125089985: S-phase kinase-associated protein 1-like [K03094]
  125092302: S-phase kinase-associated protein 1-like [K03094]
  125093902: S-phase kinase-associated protein 1-like [K03094]
  125094285: S-phase kinase-associated protein 1-like [K03094]
  125098885: S-phase kinase-associated protein 1-like [K03094]
  SKP1 (125099904): S-phase kinase-associated protein 1 [K03094]
  125103677: S-phase kinase-associated protein 1 [K03094]
  125105513: S-phase kinase-associated protein 1-like [K03094]
  TNF (125103142): tumor necrosis factor isoform X1 [K03156]
  CUL1 (125080978): cullin 1 [K03347]
  PPP2R1B (125078654): LOW QUALITY PROTEIN: serine/threonine-protein phosphatase 2A 65 kDa regulatory subunit A beta isoform-like [K03456]
  PPP2R1A (125088881): serine/threonine-protein phosphatase 2A 65 kDa regulatory subunit A alpha isoform [K03456]
  RBX1 (125106731): RING-box protein 1b isoform X1 [K03868; EC 2.3.2.32]
  MAPK1 (125081690): mitogen-activated protein kinase 1 [K04371; EC 2.7.11.24]
  MAPK3 (125090203): mitogen-activated protein kinase 3 [K04371; EC 2.7.11.24]
  MYC (125098611): myc proto-oncogene protein [K04377]
  125080841: serine/threonine-protein phosphatase 2A catalytic subunit alpha isoform [K04382; EC 3.1.3.16]
  PPP2CB (125092347): serine/threonine-protein phosphatase 2A catalytic subunit beta isoform [K04382; EC 3.1.3.16]
  PPP2CA (125100552): serine/threonine-protein phosphatase 2A catalytic subunit alpha isoform [K04382; EC 3.1.3.16]
  TGFBR2 (125105441): TGF-beta receptor type-2 isoform X1 [K04388; EC 2.7.11.30]
  CREBBP (125091150): CREB-binding protein isoform X1 [K04498; EC 2.3.1.48]
  EP300 (125106189): histone acetyltransferase p300 [K04498; EC 2.3.1.48]
  SMAD2 (125081717): mothers against decapentaplegic homolog 2 [K04500]
  SMAD4 (125082527): mothers against decapentaplegic homolog 4 [K04501]
  RHOA (125080203): transforming protein RhoA [K04513]
  ROCK1 (125081945): rho-associated protein kinase 1 isoform X1 [K04514; EC 2.7.11.39]
  NCOR1 (125088135): nuclear receptor corepressor 1 isoform X1 [K04650]
  CHRD (125101588): chordin [K04657]
  NOG (125088104): noggin [K04658]
  DCN (125107056): decorin [K04660]
  FST (125100752): follistatin [K04661]
  BMP4 (125105283): bone morphogenetic protein 4 isoform X1 [K04662]
  BMP5 (125103056): bone morphogenetic protein 5 [K04663]
  GDF5 (125109155): growth differentiation factor 5 [K04664]
  AMH (125088947): anti-mullerian hormone [K04665]
  NODAL (125084998): nodal [K04666]
  INHBA (125081142): inhibin beta A chain [K04667]
  125085565: LOW QUALITY PROTEIN: left-right determination factor 1-like [K04668]
  ACVR2A (125095863): LOW QUALITY PROTEIN: activin receptor type-2A-like [K04670; EC 2.7.11.30]
  BMPR2 (125095010): LOW QUALITY PROTEIN: bone morphogenetic protein receptor type-2-like [K04671; EC 2.7.11.30]
  AMHR2 (125106437): LOW QUALITY PROTEIN: anti-Muellerian hormone type-2 receptor-like [K04672; EC 2.7.11.30]
  BMPR1A (125084587): bone morphogenetic protein receptor type-1A [K04673; EC 2.7.11.30]
  TGFBR1 (125083498): TGF-beta receptor type-1 isoform X1 [K04674; EC 2.7.11.30]
  ACVR1 (125095428): activin receptor type-1 [K04675; EC 2.7.11.30]
  SMAD1 (125093004): mothers against decapentaplegic homolog 1 [K04676]
  SMAD6 (125103924): mothers against decapentaplegic homolog 6 [K04677]
  SMURF2 (125087154): E3 ubiquitin-protein ligase SMURF2 [K04678; EC 2.3.2.26]
  SMURF1 (125090427): E3 ubiquitin-protein ligase SMURF1 isoform X1 [K04678; EC 2.3.2.26]
  ZFYVE9 (125097611): zinc finger FYVE domain-containing protein 9 isoform X1 [K04679]
  ZFYVE16 (125101028): zinc finger FYVE domain-containing protein 16-like [K04679]
  ID1 (125109689): DNA-binding protein inhibitor ID-1 [K04680]
  RBL1 (125109399): retinoblastoma-like protein 1 isoform X1 [K04681]
  E2F4 (125088949): transcription factor E2F4 isoform X1 [K04682]
  E2F5 (125098269): transcription factor E2F5 isoform X1 [K04682]
  TFDP1 (125094867): LOW QUALITY PROTEIN: transcription factor Dp-1-like [K04683]
  SP1 (125106436): transcription factor Sp1 [K04684]
  CDKN2B (125083921): cyclin-dependent kinase inhibitor 2B [K04685]
  PITX2 (125093288): pituitary homeobox 2 isoform X1 [K04686]
  IFNG (125107054): interferon gamma [K04687]
  RPS6KB2 (125079637): ribosomal protein S6 kinase beta-2 isoform X1 [K04688; EC 2.7.11.1]
  RPS6KB1 (125088191): ribosomal protein S6 kinase beta-1 isoform X1 [K04688; EC 2.7.11.1]
  125080019: LOW QUALITY PROTEIN: histone deacetylase 1-like [K06067; EC 3.5.1.98]
  HDAC1 (125098208): histone deacetylase 1 [K06067; EC 3.5.1.98]
  HDAC2 (125102513): histone deacetylase 2 [K06067; EC 3.5.1.98]
  125106802: histone deacetylase 2-like [K06067; EC 3.5.1.98]
  TFRC (125102774): transferrin receptor protein 1 isoform X1 [K06503]
  NEO1 (125104207): neogenin [K06766]
  FBN1 (125104033): fibrillin-1 [K06825]
  RGMB (125100207): RGM domain family member B [K06847]
  FMOD (125086324): fibromodulin [K08121]
  BAMBI (125107620): BMP and activin membrane-bound inhibitor [K10162]
  SIN3A (125104617): paired amphipathic helix protein Sin3a [K11644]
  TGFB1 (125089683): transforming growth factor beta-1 proprotein isoform X1 [K13375]
  TGFB2 (125085760): LOW QUALITY PROTEIN: transforming growth factor beta-2 proprotein-like [K13376]
  TGFB3 (125103650): transforming growth factor beta-3 [K13377]
  ACVR1B (125106611): activin receptor type-1B isoform X1 [K13567; EC 2.7.11.30]
  ACVR1C (125095422): activin receptor type-1C isoform X1 [K13568; EC 2.7.11.30]
  BMPR1B (125093190): bone morphogenetic protein receptor type-1B isoform X1 [K13578; EC 2.7.11.30]
  ACVR2B (125106374): LOW QUALITY PROTEIN: activin receptor type-2B-like [K13596; EC 2.7.11.30]
  125104214: inhibitor of carbonic anhydrase-like [K14736]
  125104222: LOW QUALITY PROTEIN: serotransferrin-like [K14736]
  BMP6 (125101749): bone morphogenetic protein 6 [K16620]
  BMP7 (125109116): bone morphogenetic protein 7 [K16621]
  BMP8B (125097714): bone morphogenetic protein 8 [K16622]
  BMP8A (125097965): bone morphogenetic protein 8 [K16622]
  SMAD5 (125100084): mothers against decapentaplegic homolog 5 [K16790]
  SMAD9 (125096329): mothers against decapentaplegic homolog 9 [K16791]
  THBS1 (125104839): thrombospondin-1 [K16857]
  ID2 (125109522): DNA-binding protein inhibitor ID-2 [K17693]
  ID3 (125097873): DNA-binding protein inhibitor ID-3 [K17694]
  ID4 (125103095): DNA-binding protein inhibitor ID-4 [K17695]
  SKIL (125100254): Ski-like protein [K18499]
  TGIF1 (125082397): homeobox protein TGIF1 [K19383]
  LEMD3 (125107422): inner nuclear membrane protein Man1 [K19410]
  TGIF2 (125108506): homeobox protein TGIF2 [K19553]
  NBL1 (125098255): neuroblastoma suppressor of tumorigenicity 1 [K19558]
  LTBP1 (125109052): latent transforming growth factor beta binding protein 1 [K19559]
  SMAD7 (125082086): mothers against decapentaplegic homolog 7 [K19631]
  GDF6 (125099232): growth differentiation factor 6 [K20012]
  GDF7 (125109625): growth differentiation factor 7 [K20013]
  BMP2 (125109434): bone morphogenetic protein 2 [K21283]
  INHBB (125096004): inhibin beta B chain [K22687]
  INHBC (125107541): inhibin beta C chain [K22688]
  INHBE (125107542): inhibin beta E chain [K22689]
  RGMA (125105159): repulsive guidance molecule A [K23096]
  HJV (125097919): hemojuvelin [K23100]
  HAMP (125088466): hepcidin [K23106]
  THSD4 (125104010): thrombospondin type-1 domain-containing protein 4 [K23377]
  SMAD3 (125105231): mothers against decapentaplegic homolog 3 [K23605]
  TFR2 (125090693): transferrin receptor protein 2 [K23910]
  IGSF1 (125092366): immunoglobulin superfamily member 1 [K26168]
  EMP3 (125089324): epithelial membrane protein 3 [K26257]
  LRRC32 (125079353): transforming growth factor beta activator LRRC32 [K26316]
  NRROS (125102659): transforming growth factor beta activator LRRC33 [K26317]
  SKI (125097020): Ski oncogene [K26503]
  HFE (125101993): hereditary hemochromatosis protein [K26535]
  TMEM53 (125097726): transmembrane protein 53 [K28359]
